# Fluorobenzoate degradation - Enterobacter pasteurii
KEGG pathway ept00364
Organism: Enterobacter pasteurii (Prokaryotes > Bacteria > Enterobacteria > Enterobacter)
The steps and any description are KEGG's general ones. This genome's genes are matched to them by orthology.
Class: Metabolism > Xenobiotics biodegradation and metabolism

Reactions:
3-Fluorocatechol => 2-Fluoro-cis,cis-muconate. 3-Fluorocatechol + Oxygen <=> 2-Fluoro-cis,cis-muconate (R08114, EC 1.13.11.1). Catalysed by catechol 1,2-dioxygenase: catA (HWQ17_22740).
5-Fluoromuconolactone => 2-Maleylacetate. 5-Fluoromuconolactone + H2O <=> 2-Maleylacetate + Hydrofluoric acid (R08120, EC 3.1.1.45). Catalysed by carboxymethylenebutenolidase: HWQ17_12080.
4-Fluorocatechol => 3-Fluoro-cis,cis-muconate. 4-Fluorocatechol + Oxygen <=> 3-Fluoro-cis,cis-muconate (R08115, EC 1.13.11.1). Catalysed by catechol 1,2-dioxygenase: catA.
3-Fluoro-cis,cis-muconate <=> 4-Fluoromuconolactone (R08116, EC 5.5.1.1). Catalysed by muconate cycloisomerase: HWQ17_22730.
4-Fluoromuconolactone => 2-Maleylacetate. 4-Fluoromuconolactone + H2O <=> 2-Maleylacetate + Hydrofluoric acid (R08121, EC 3.1.1.45). Catalysed by carboxymethylenebutenolidase: HWQ17_12080.
